LEP
Organism: Bos taurus
Protein name: Leptin

Receptors in cell-cell communication lists:
- LEPR: listed by ConnectomeDB2025; inferred from the human pair; PMID 37002197, 9463481
- LRP2: listed by ConnectomeDB2025; inferred from the human pair; PMID 15131016